Lipopolysaccharide Biosynthesis / Recycling in Desulfotalea psychrophila LSv54
Subsystem of EMBL GEMs Desulfotalea psychrophila LSv54, a genome-scale metabolic model of Desulfotalea psychrophila LSv54. It holds 38 reactions and 15 genes.
The model file names no subsystems; reactions are grouped by the subsystem or pathway that their identifiers have in BiGG, VMH, KEGG or MetaCyc, so a group may be only a fragment of its pathway.

1. 3-deoxy -D-manno-octulosonic -acid 8-phosphate synthase, EC 2.5.1.55
   D-Arabinose 5-phosphate + H2O + Phosphoenolpyruvate -> 3-Deoxy-D-manno-octulosonate 8-phosphate + Phosphate  (cytosol)
   Genes: WP_011188010.1

2. 3-deoxy-manno-octulosonate-8-phosphatase, EC 3.1.3.45
   H2O + 3-Deoxy-D-manno-octulosonate 8-phosphate -> 3-Deoxy-D-manno-2-octulosonate + Phosphate  (cytosol)
   Genes: WP_011188009.1

3. Sedoheptulose 7-phosphate isomerase, EC 5.3.1.28
   Sedoheptulose 7-phosphate -> D-Glycero-D-manno-heptose 7-phosphate  (cytosol)

4. D-glycero-D-manno-heptose 7-phosphate kinase
   ATP + D-Glycero-D-manno-heptose 7-phosphate -> ADP + D-Glycero-D-manno-heptose 1,7-bisphosphate + H+  (cytosol)

5. D-glycero-D-manno-heptose 1,7-bisphosphate phosphatase
   D-Glycero-D-manno-heptose 1,7-bisphosphate + H2O -> D-Glycero-D-manno-heptose 1-phosphate + Phosphate  (cytosol)

6. D-glycero-D-manno-hepose 1-phosphate adenyltransferase, EC 2.7.7.70
   ATP + D-Glycero-D-manno-heptose 1-phosphate + H+ -> ADP-D-glycero-D-manno-heptose + Diphosphate  (cytosol)

7. ADP-D-glycero-D-manno-heptose epimerase, EC 5.1.3.20
   ADP-D-glycero-D-manno-heptose -> ADP-L-glycero-D-manno-heptose  (cytosol)

8. Heptosyltransferase I (LPS core synthesis) (glucosediaminyl)
   ADP-L-glycero-D-manno-heptose + KDO(2)-lipid (A) (glucosediaminyl) -> ADP + H+ + Heptosyl-kdo2-lipidA (glucosediaminyl)  (cytosol)

9. Heptosyltransferase II (LPS core synthesis) (glucosediaminyl)
   ADP-L-glycero-D-manno-heptose + Heptosyl-kdo2-lipidA (glucosediaminyl) -> ADP + H+ + Heptosyl-heptosyl-kdo2-lipidA (glucosediaminyl)  (cytosol)

10. Glucosyltransferase (LPS core synthesis) (glucosediamine) (glucosyl-(1->4Hep1)-heptosyl-(1->3)-heptosyl-(1->5)-kdo2-lipidA)
   UDPglucose + Heptosyl-heptosyl-kdo2-lipidA (glucosediaminyl) -> H+ + UDP + Glucosyl-heptosyl-heptosyl-kdo2-lipidA (glucosediamine)  (cytosol)
   Genes: WP_011189460.1

11. Heptosyltransferase (LPS core synthesis) (glucosediamine) (heptosyl-(1->3Hep2)-glucosyl-(1->4Hep1)-heptosyl-(1->3)-heptosyl-(1->5)-kdo2-lipidA)
   ADP-L-glycero-D-manno-heptose + Glucosyl-heptosyl-heptosyl-kdo2-lipidA (glucosediamine) -> ADP + H+ + Heptosyl-glucosyl-heptosyl-heptosyl-kdo2-lipidA (glucosediamine)  (cytosol)

12. Geobacter metallireucens modelified lipid A transport via ABC system (periplasm)
   ATP [cytosol] + H2O [cytosol] + Heptosyl-glucosyl-heptosyl-heptosyl-kdo2-lipidA (glucosediamine) [cytosol] -> ADP [cytosol] + H+ [cytosol] + Phosphate [cytosol] + Heptosyl-glucosyl-heptosyl-heptosyl-kdo2-lipidA (glucosediamine) [periplasm]
   Genes: WP_011189875.1

13. 4-amino-4-deoxy-L-arabinotransferase (LPS lipid A modification, periplasmic face of membrane))
   Undecaprenyl phosphate-4-amino-4-deoxy-L-arabinose + Heptosyl-glucosyl-heptosyl-heptosyl-kdo2-lipidA (glucosediamine) -> Undecaprenyl phosphate + 4-Amino-4-deoxy-L-arabinose modified core oligosaccharide lipid A (G. metallireducens, variant 2)  (periplasm)

14. G. metallireducens core lipid A transport via ABC system (periplasm to extracellular)
   ATP [cytosol] + H2O [cytosol] + 4-Amino-4-deoxy-L-arabinose modified core oligosaccharide lipid A (G. metallireducens, variant 2) [periplasm] -> ADP [cytosol] + H+ [cytosol] + Phosphate [cytosol] + 4-Amino-4-deoxy-L-arabinose modified core oligosaccharide lipid A (G. metallireducens, variant 2) [extracellular space]

15. Undecaprenyl phosphate transport (cytoplasm to periplasm)
   Undecaprenyl phosphate [periplasm] -> Undecaprenyl phosphate [cytosol]

16. UDP-N-acetylglucosamine 3-dehydrogenase, NAD-dependent
   NAD+ + UDP-N-acetyl-D-glucosamine <-> H+ + NADH + UDP-2-acetamido-2-deoxy-alpha-D-ribo-hexopyranos-3-ulose  (cytosol)
   Genes: WP_011189178.1

17. UDP-2-acetamido-2-deoxy-alpha-D-ribo-hexopyranos-3-ulose 3-aminotransferase
   L-Glutamate + UDP-2-acetamido-2-deoxy-alpha-D-ribo-hexopyranos-3-ulose <-> 2-Oxoglutarate + UDP-2-N-acetylglucose-2,3-diamine  (cytosol)
   Genes: WP_011189432.1

18. UDP-4''-ketopentose:UDP-4-amino-4-deoxy-L-arabinose aminotransferase, EC 2.6.1.87
   L-Glutamate + UDP-4-keto-pyranose <-> 2-Oxoglutarate + Uridine 5''-diphospho-{beta}-4-deoxy-4-amino-L-arabinose  (cytosol)
   Genes: WP_011187288.1 or WP_011189182.1

19. UDP-2-N-acetylglucose-2,3-diamine acyltransferase
   (R)-3-Hydroxytetradecanoyl-[acyl-carrier protein] + UDP-2-N-acetylglucose-2,3-diamine <-> Acyl carrier protein + H+ + UDP-3-N-(3-hydroxytetradecanoyl)-2-N-acetylglucosediamine  (cytosol)
   Genes: WP_041278089.1

20. UDP-N-acetylglucosamine acyltransferase, EC 2.3.1.129
   (R)-3-Hydroxytetradecanoyl-[acyl-carrier protein] + UDP-N-acetyl-D-glucosamine <-> Acyl carrier protein + UDP-3-O-(3-hydroxytetradecanoyl)-N-acetylglucosamine  (cytosol)
   Genes: WP_041278089.1 or (WP_011190030.1 and WP_041278089.1)

21. UDP-3-O-acetylglucosamine deacetylase, EC 3.5.1.108
   H2O + UDP-3-O-(3-hydroxytetradecanoyl)-N-acetylglucosamine -> Acetate + UDP-3-O-(3-hydroxytetradecanoyl)-D-glucosamine  (cytosol)
   Genes: WP_011189180.1

22. UDP-3-O-(3-hydroxymyristoyl)glucosamine acyltransferase, EC 2.3.1.191
   (R)-3-Hydroxytetradecanoyl-[acyl-carrier protein] + UDP-3-O-(3-hydroxytetradecanoyl)-D-glucosamine -> Acyl carrier protein + H+ + UDP-2,3-bis(3-hydroxytetradecanoyl)glucosamine  (cytosol)
   Genes: WP_041278880.1

23. Lipid A disaccaride synthase, EC 2.4.1.182
   2,3-Bis(3-hydroxytetradecanoyl)-beta-D-glucosaminyl 1-phosphate + UDP-2,3-bis(3-hydroxytetradecanoyl)glucosamine -> H+ + Lipid A Disaccharide + UDP  (cytosol)
   Genes: WP_011189177.1

24. Tetraacyldisaccharide 4'kinase, EC 2.7.1.130
   ATP + Lipid A Disaccharide -> ADP + H+ + 2,3,2'3'-Tetrakis(beta-hydroxymyristoyl)-D-glucosaminyl-1,6-beta-D-glucosamine 1,4'-bisphosphate  (cytosol)
   Genes: WP_011189179.1

25. 3-deoxy-D-manno-octulosonic acid transferase, EC 2.4.99.12
   CMP-3-deoxy-D-manno-octulosonate + 2,3,2'3'-Tetrakis(beta-hydroxymyristoyl)-D-glucosaminyl-1,6-beta-D-glucosamine 1,4'-bisphosphate -> CMP + H+ + KDO-lipid IV(A)  (cytosol)
   Genes: WP_011188946.1

26. 3-deoxy-D-manno-octulosonic acid transferase, EC 2.4.99.13
   CMP-3-deoxy-D-manno-octulosonate + KDO-lipid IV(A) -> CMP + H+ + KDO(2)-lipid IV(A)  (cytosol)
   Genes: WP_011188946.1

27. UDP-sugar hydrolase, EC 3.6.1.54
   H2O + UDP-2,3-bis(3-hydroxytetradecanoyl)glucosamine -> 2 H+ + 2,3-Bis(3-hydroxytetradecanoyl)-beta-D-glucosaminyl 1-phosphate + UMP  (cytosol)

28. UDP-3-N-2-N-acetylglucosediamine deacetylase
   H2O + UDP-3-N-(3-hydroxytetradecanoyl)-2-N-acetylglucosediamine -> Acetate + UDP-3-N-(3-hydroxytetradecanoyl)-glucose-2,3-diamine  (cytosol)

29. UDP-3-N-(3-hydroxymyristoyl)glucosediamine 2-N-acyltransferase
   (R)-3-Hydroxytetradecanoyl-[acyl-carrier protein] + UDP-3-N-(3-hydroxytetradecanoyl)-glucose-2,3-diamine -> Acyl carrier protein + H+ + UDP-2,3-bis(3-hydroxytetradecanoyl)glucosediamine  (cytosol)
   Genes: WP_041278880.1

30. Lipid A disaccaride synthase (glucosediaminyl)
   2,3-Bis(3-hydroxytetradecanoyl)-beta-D-glucosediamine 1-phosphate + UDP-2,3-bis(3-hydroxytetradecanoyl)glucosediamine -> H+ + UDP + Lipid A Disaccharide (glucosediaminyl)  (cytosol)
   Genes: WP_011189177.1

31. Tetraacyldisaccharide 4'kinase (glucosediaminyl)
   ATP + Lipid A Disaccharide (glucosediaminyl) -> ADP + H+ + 2,3,2'3'-Tetrakis(beta-hydroxymyristoyl)-D-glucosaminyl-1,6-beta-D-glucosediaminyl 1,4'-bisphosphate  (cytosol)
   Genes: WP_011189179.1

32. 3-deoxy-D-manno-octulosonic acid transferase (glucosediaminyl)
   CMP-3-deoxy-D-manno-octulosonate + 2,3,2'3'-Tetrakis(beta-hydroxymyristoyl)-D-glucosaminyl-1,6-beta-D-glucosediaminyl 1,4'-bisphosphate -> CMP + H+ + KDO-lipid IV(A) (glucosediaminyl)  (cytosol)
   Genes: WP_011188946.1

33. 3-deoxy-D-manno-octulosonic acid transferase (glucosediaminyl)
   CMP-3-deoxy-D-manno-octulosonate + KDO-lipid IV(A) (glucosediaminyl) -> CMP + H+ + KDO(2)-lipid IV(A) (glucosediaminyl)  (cytosol)
   Genes: WP_011188946.1

34. Endotoxin Synthesis (lauroyl transferase) (glucosediaminyl)
   Dodecanoyl-ACP (n-C12:0ACP) + KDO(2)-lipid IV(A) (glucosediaminyl) -> Acyl carrier protein + KDO(2)-lipid IV(A) with laurate (glucosediaminyl)  (cytosol)

35. Endotoxin Synthesis (myristoyl transferase) (glucosediaminyl)
   Myristoyl-ACP (n-C14:0ACP) + KDO(2)-lipid IV(A) with laurate (glucosediaminyl) -> Acyl carrier protein + KDO(2)-lipid (A) (glucosediaminyl)  (cytosol)

36. UDP-N-2,N-3-di-(3-hydroxyacyl)glucosediamine pyrophosphatase
   H2O + UDP-2,3-bis(3-hydroxytetradecanoyl)glucosediamine -> 2 H+ + UMP + 2,3-Bis(3-hydroxytetradecanoyl)-beta-D-glucosediamine 1-phosphate  (cytosol)

37. UDP-glucuronate C-4'' decarboxylase, EC 1.1.1.305
   NAD+ + UDP-D-glucuronate -> CO2 + NADH + UDP-4-keto-pyranose  (cytosol)

38. Transport (cytoplasm to periplasm)
   Undecaprenyl phosphate-4-amino-4-deoxy-L-arabinose [cytosol] -> Undecaprenyl phosphate-4-amino-4-deoxy-L-arabinose [periplasm]

Genes: WP_011189460.1, WP_011189875.1, WP_011188009.1, WP_011188010.1, WP_011189177.1, WP_011188946.1, WP_011189179.1, WP_041278880.1, WP_011189178.1, WP_011189432.1, WP_041278089.1, WP_011190030.1, WP_011187288.1, WP_011189182.1, WP_011189180.1